Amino acid metabolism > degradation > arginine > urease accessory protein activities
Acer truncatum, MapMan bin assignment (PLAZA 5.0)

Identifier: 4.2.1.3
Parent bin: Amino acid metabolism > degradation > arginine
Child terms with annotated genes: Amino acid metabolism > degradation > arginine > urease accessory protein activities > urease accessory protein (ureD) (1); Amino acid metabolism > degradation > arginine > urease accessory protein activities > urease accessory protein (ureF) (1); Amino acid metabolism > degradation > arginine > urease accessory protein activities > urease accessory protein (ureG) (1)

Amino acid metabolism > degradation > arginine > urease accessory protein activities > urease accessory protein (ureD) (1):
- Atru.chr10.429

Amino acid metabolism > degradation > arginine > urease accessory protein activities > urease accessory protein (ureF) (1):
Atru.chr3.2942

Amino acid metabolism > degradation > arginine > urease accessory protein activities > urease accessory protein (ureG) (1):
Atru.chr10.1272
